# Taurine and hypotaurine metabolism - Sulfurimonas denitrificans
KEGG pathway tdn00430
Organism: Sulfurimonas denitrificans (Prokaryotes > Bacteria > Campylobacterota > Sulfurimonas)
The steps and any description are KEGG's general ones. This genome's genes are matched to them by orthology.
Class: Metabolism > Metabolism of other amino acids

Phosphate acetyltransferase-acetate kinase pathway, acetyl-CoA => acetate (module M00579, complete in this genome):
Step 1: Acetyl-CoA <=> Acetyl phosphate. Acetyl-CoA + Orthophosphate <=> CoA + Acetyl phosphate (R00230, EC 2.3.1.8). Catalysed by phosphate acetyltransferase: Suden_0055.
Step 2: Acetyl phosphate <=> Acetate. ATP + Acetate <=> ADP + Acetyl phosphate (R00315, EC 2.7.2.1). Catalysed by acetate kinase: Suden_0056.

Modules complete in this genome:
  Phosphate acetyltransferase-acetate kinase pathway, acetyl-CoA => acetate (M00579)
